Organism: Boechera stricta
Source: PlantRegMap
Method: promoter scan with the factor's binding motif, no further support

Genes with the motif in their promoter (327):
Bostr.0124s0174 Bostr.0556s0050 Bostr.0556s0082 Bostr.0556s0161 Bostr.0556s0205 Bostr.0556s0239 Bostr.0556s0357 Bostr.0556s0399 Bostr.0556s0626 Bostr.0556s0633 Bostr.0556s0780 Bostr.0568s0004 Bostr.0568s0021 Bostr.0568s0068 Bostr.0568s0190 Bostr.0568s0215 Bostr.0568s0221 Bostr.0568s0278 Bostr.0568s0316 Bostr.0568s0353 Bostr.0568s0541 Bostr.0597s0020 Bostr.0597s0025 Bostr.0597s0108 Bostr.0597s0110
Bostr.0697s0074 Bostr.10040s0103 Bostr.10058s0045 Bostr.10089s0025 Bostr.10199s0032 Bostr.10273s0091 Bostr.10273s0176 Bostr.10273s0180 Bostr.10273s0214 Bostr.1166s0002 Bostr.1166s0003 Bostr.11793s0054 Bostr.11793s0055 Bostr.11903s0003 Bostr.12302s0045 Bostr.12302s0061 Bostr.12302s0165 Bostr.12659s0045 Bostr.12659s0236 Bostr.12659s0277 Bostr.12659s0343 Bostr.13129s0084 Bostr.13129s0156 Bostr.13129s0158 Bostr.13129s0232
Bostr.13129s0285 Bostr.13129s0399 Bostr.13158s0149 Bostr.13158s0161 Bostr.13158s0251 Bostr.13158s0349 Bostr.13175s0022 Bostr.13175s0042 Bostr.13404s0012 Bostr.13671s0106 Bostr.13671s0170 Bostr.13671s0228 Bostr.13671s0278 Bostr.13671s0412 Bostr.14419s0015 Bostr.1460s0033 Bostr.15654s0096 Bostr.15654s0099 Bostr.15697s0009 Bostr.15697s0098 Bostr.15697s0113 Bostr.15697s0377 Bostr.15697s0413 Bostr.15697s0415 Bostr.15697s0417
Bostr.15697s0419 Bostr.15774s0195 Bostr.15774s0230 Bostr.15774s0299 Bostr.15774s0331 Bostr.15774s0334 Bostr.15894s0001 Bostr.16335s0026 Bostr.16879s0001 Bostr.17584s0002 Bostr.1774s0008 Bostr.1774s0039 Bostr.18308s0001 Bostr.18351s0046 Bostr.18351s0142 Bostr.18351s0155 Bostr.18351s0245 Bostr.18351s0270 Bostr.18351s0308 Bostr.18473s0078 Bostr.18473s0207 Bostr.18473s0273 Bostr.18473s0292 Bostr.18473s0352 Bostr.18473s0381
Bostr.18473s0388 Bostr.19046s0023 Bostr.19424s0067 Bostr.19424s0068 Bostr.19424s0076 Bostr.19424s0228 Bostr.19424s0572 Bostr.19424s0631 Bostr.19424s0652 Bostr.19424s0853 Bostr.19424s0978 Bostr.19424s0995 Bostr.19424s1021 Bostr.20055s0009 Bostr.20129s0314 Bostr.20129s0418 Bostr.2021s0037 Bostr.2021s0103 Bostr.20505s0003 Bostr.20903s0073 Bostr.20903s0087 Bostr.20903s0093 Bostr.20903s0158 Bostr.2128s0068 Bostr.2128s0132
Bostr.2128s0142 Bostr.21879s0002 Bostr.2199s0016 Bostr.2199s0030 Bostr.22252s0011 Bostr.22252s0187 Bostr.22252s0278 Bostr.22252s0346 Bostr.22252s0347 Bostr.22252s0365 Bostr.23516s0001 Bostr.23794s0063 Bostr.23794s0106 Bostr.23794s0127 Bostr.23794s0240 Bostr.23794s0241 Bostr.23794s0317 Bostr.23794s0442 Bostr.23794s0456 Bostr.23794s0477 Bostr.23794s0510 Bostr.23794s0580 Bostr.23794s0743 Bostr.23794s0747 Bostr.23794s0764
Bostr.23794s0813 Bostr.23794s0831 Bostr.2392s0054 Bostr.24399s0026 Bostr.24399s0061 Bostr.2444s0001 Bostr.24513s0025 Bostr.24513s0123 Bostr.24513s0161 Bostr.24513s0176 Bostr.25219s0025 Bostr.25219s0208 Bostr.25219s0484 Bostr.25463s0039 Bostr.25463s0044 Bostr.25463s0152 Bostr.25463s0173 Bostr.25463s0186 Bostr.25463s0208 Bostr.25463s0254 Bostr.25463s0290 Bostr.25463s0308 Bostr.25463s0311 Bostr.25542s0019 Bostr.25542s0143
Bostr.2570s0270 Bostr.2570s0312 Bostr.2570s0346 Bostr.25993s0045 Bostr.25993s0068 Bostr.25993s0245 Bostr.25993s0254 Bostr.25993s0515 Bostr.26309s0002 Bostr.26326s0043 Bostr.26527s0125 Bostr.26527s0147 Bostr.26527s0168 Bostr.26527s0308 Bostr.26527s0334 Bostr.26675s0048 Bostr.26675s0107 Bostr.26675s0140 Bostr.26675s0141 Bostr.26675s0205 Bostr.26675s0207 Bostr.26675s0288 Bostr.26833s0107 Bostr.26833s0214 Bostr.26833s0248
Bostr.26833s0257 Bostr.26833s0278 Bostr.26833s0579 Bostr.26833s0582 Bostr.26833s0616 Bostr.26833s0825 Bostr.26959s0006 Bostr.26959s0031 Bostr.26959s0180 Bostr.26959s0213 Bostr.26959s0260 Bostr.27840s0001 Bostr.27895s0110 Bostr.27991s0008 Bostr.27991s0078 Bostr.27991s0082 Bostr.28243s0043 Bostr.28354s0001 Bostr.28508s0001 Bostr.28625s0073 Bostr.28625s0127 Bostr.28625s0216 Bostr.28625s0217 Bostr.28625s0237 Bostr.28625s0304
Bostr.28830s0001 Bostr.28830s0002 Bostr.28883s0001 Bostr.29044s0050 Bostr.29246s0042 Bostr.29505s0044 Bostr.29505s0045 Bostr.29514s0009 Bostr.29514s0010 Bostr.29514s0013 Bostr.29514s0016 Bostr.29827s0017 Bostr.29827s0244 Bostr.29827s0245 Bostr.2983s0163 Bostr.2983s0194 Bostr.2983s0204 Bostr.30057s0052 Bostr.30057s0074 Bostr.30275s0010 Bostr.30275s0203 Bostr.30275s0214 Bostr.3148s0153 Bostr.3148s0195 Bostr.3148s0196
Bostr.3279s0005 Bostr.3279s0010 Bostr.3279s0011 Bostr.3288s0132 Bostr.3288s0138 Bostr.3288s0171 Bostr.3288s0195 Bostr.3359s0056 Bostr.3359s0105 Bostr.3359s0131 Bostr.3640s0010 Bostr.3640s0011 Bostr.3640s0145 Bostr.3640s0167 Bostr.3640s0173 Bostr.3816s0001 Bostr.4696s0001 Bostr.4824s0072 Bostr.5022s0003 Bostr.5022s0041 Bostr.5022s0052 Bostr.5325s0013 Bostr.5325s0037 Bostr.5325s0038 Bostr.5763s0017
Bostr.5763s0028 Bostr.5763s0057 Bostr.5763s0059 Bostr.5763s0067 Bostr.6251s0066 Bostr.6251s0067 Bostr.6251s0075 Bostr.6251s0138 Bostr.6251s0139 Bostr.6251s0169 Bostr.6758s0011 Bostr.6758s0012 Bostr.6758s0028 Bostr.6758s0036 Bostr.6864s0039 Bostr.6864s0133 Bostr.7128s0012 Bostr.7128s0062 Bostr.7128s0104 Bostr.7128s0444 Bostr.7128s0446 Bostr.7128s0449 Bostr.7128s0454 Bostr.7128s0525 Bostr.7128s0564
Bostr.7128s0692 Bostr.7200s0085 Bostr.7200s0167 Bostr.7200s0185 Bostr.7305s0006 Bostr.7365s0007 Bostr.7365s0054 Bostr.7867s0302 Bostr.7867s0317 Bostr.7867s0867 Bostr.7867s0906 Bostr.7867s0907 Bostr.7867s0911 Bostr.7867s0912 Bostr.7867s0921 Bostr.7867s0989 Bostr.7867s1031 Bostr.7867s1249 Bostr.7867s1255 Bostr.7867s1323 Bostr.7867s1435 Bostr.7867s1518 Bostr.7867s1605 Bostr.7867s1610 Bostr.8819s0116
Bostr.8819s0189 Bostr.9345s0023

Regulon: Bostr.19424s0219 targets
